Central Metabolism in Calothrix rhizosoleniae SC01
Subsystem of EMBL GEMs Calothrix rhizosoleniae SC01, a genome-scale metabolic model of Calothrix rhizosoleniae SC01. It holds 3 reactions and 4 genes.
The model file names no subsystems; reactions are grouped by the subsystem or pathway that their identifiers have in BiGG, VMH, KEGG or MetaCyc, so a group may be only a fragment of its pathway.

reaction | equation | compartment | EC | gene rule | PMID
Glycerol-3-phosphate dehydrogenase (FAD) | FAD + Glycerol 3-phosphate -> Dihydroxyacetone phosphate + FADH2 | cytosol | 1.1.99.5 | WP_088242461.1 | -
Inositol 2-dehydrogenase | Myo-Inositol + NAD+ -> H+ + NADH + 2-Inosose | cytosol | 1.1.1.18 | WP_088243581.1 | -
Ribulose-bisphosphate carboxylase | CO2 + H2O + D-Ribulose 1,5-bisphosphate -> 2 3-Phospho-D-glycerate + 2 H+ | cytosol | 4.1.1.39 | WP_088240561.1 and WP_088240563.1 | -

Genes: WP_088242461.1, WP_088243581.1, WP_088240561.1, WP_088240563.1